# Nitrogen metabolism - Rossellomorea sedimentorum
KEGG pathway rsj00910
Organism: Rossellomorea sedimentorum (Prokaryotes > Bacteria > Bacilli > Rossellomorea)
The steps and any description are KEGG's general ones. This genome's genes are matched to them by orthology.
Only part of this genome's gene assignments is listed here.
Class: Metabolism > Energy metabolism

[Reactions]
Ammonia => L-Glutamine. ATP + L-Glutamate + Ammonia <=> ADP + Orthophosphate + L-Glutamine (R00253, EC 6.3.1.2). Catalysed by glutamine synthetase: glnA (V1502_07855).
